Pathway: Parathyroid hormone synthesis, secretion and action - Bos taurus (cow)
KEGG pathway bta04928
Organism: Bos taurus (cow) (Eukaryotes > Animals > Mammals > Artiodactyla)
The steps and any description are KEGG's general ones. This genome's genes are matched to them by orthology.
Class: Organismal Systems > Endocrine system

Parathyroid hormone (PTH) is a key regulator of calcium and phosphorus homeostasis. The principal regulators of PTH secretion are extracellular ionized calcium (Ca2+) and 1,25-dihydroxyvitamin D (1,25(OH)2D3). Under conditions of dietary Ca restriction, a decrement in serum Ca concentration induces release of PTH from the parathyroid gland. PTH acts on bone and kidney to stimulate bone turnover, increase the circulating levels of 1,25(OH)2D3 and calcium and inhibit the reabsorption of phosphate from the glomerular filtrate. This hormone exerts its actions via binding to the PTH/PTH-related peptide receptor (PTH1R). PTH1R primarily activates two sub-types of heterotrimeric Gproteins: Gs and Gq , which in turn regulate the activity of adenylyl cyclases and phospholipase C (PLC) that control the flow of cAMP/PKA and IP/PKC signaling cascades, respectively.

[Interactions and regulation (reference wiring, genes placed by orthology)]
- Calcium cation activates CASR.
- CASR activates GNAI1/GNAI2/GNAI3 and GNAQ/GNA11.
- GNAI1/GNAI2/GNAI3 inhibits ADCY1 group (ADCY1, ADCY2, ADCY3, ADCY4, ADCY5, ADCY6, ADCY7, ADCY8, ADCY9).
- ADCY1 group activates 3',5'-Cyclic AMP.
- GNAQ/GNA11 activates PLCB4 group (PLCB4, PLCB1, PLCB2, PLCB3).
- PLCB4 group activates D-myo-Inositol 1,4,5-trisphosphate.
- D-myo-Inositol 1,4,5-trisphosphate activates ITPR1/ITPR2/ITPR3.
- GCM1/GCM2 induces expression of PTH.
- MAFB induces expression of PTH.
- GATA3 induces expression of PTH.
- SP1 induces expression of PTH.
- FGF23 activates FGFR1.
- FGFR1 binds KL.
- Calcitriol activates VDR.
- VDR represses expression of PTH.
- MAPK1/MAPK3 activates EGR1.
- EGR1 represses expression of PTH.
- The complex of FGFR1 + KL indirectly activates MAPK1/MAPK3.
- MAPK1/MAPK3 activates SGK1 by phosphorylation.
- MAPK1/MAPK3 indirectly inhibits CYP27B1.
- MAPK1/MAPK3 indirectly activates CYP24A1.
- SGK1 activates WNK3 group (WNK3, WNK4, WNK1, WNK2) and NHERF1 by phosphorylation.
- WNK3 group activates TRPV5 and STK39/OXSR1 by phosphorylation.
- STK39/OXSR1 activates SLC12A3 by phosphorylation.
- Calcium cation activates PRKCA/PRKCB/PRKCG.
- PRKCA/PRKCB/PRKCG activates TRPV5 and NHERF1 by phosphorylation.
- SLC34A3/SLC34A1/SLC34A2 binds NHERF1.
- PTH activates PTH1R.
- PTH1R activates ARRB1/ARRB2, GNAQ/GNA11, GNAS, GNA12/GNA13 and GNAI1/GNAI2/GNAI3.
- PLCB4 group activates Diacylglycerol.
- Diacylglycerol activates PRKCA/PRKCB/PRKCG.
- GNA12/GNA13 activates ARHGEF1/ARHGEF11/AKAP13.
- ARHGEF1/ARHGEF11/AKAP13 activates RHOA.
- RHOA activates PLD1/PLD2.
- GNAS activates ADCY1 group.
- 3',5'-Cyclic AMP activates PRKACA/PRKACB/PRKX.
- PRKACA/PRKACB/PRKX indirectly activates CYP27B1.
- PRKACA/PRKACB/PRKX indirectly inhibits CYP24A1 and MEF2A/MEF2C/MEF2D.
- PRKACA/PRKACB/PRKX activates TRPV5, NHERF1, NACA/781381 [EGD2], CREB1 group (CREB1, ATF2, CREB3, CREB3L3, CREB3L1, CREB3L4, CREB3L2, ATF4, CREB5, ATF6B) and RUNX2 by phosphorylation.
- PRKACA/PRKACB/PRKX indirectly induces expression of NR4A2.
- NR4A2 induces expression of FGF23.
- MEF2A/MEF2C/MEF2D induces expression of SOST.
- RUNX2 induces expression of MMP13.
- CREB1 group induces expression of TNFSF11, BCL2, CDKN1A and FOS.
- ARRB1/ARRB2 activates ARAF/BRAF/RAF1.
- ARAF/BRAF/RAF1 activates MAP2K1/101905399 [MAP2K1] by phosphorylation.
- MAP2K1/101905399 [MAP2K1] activates MAPK1/MAPK3 by phosphorylation.
- GNAI1/GNAI2/GNAI3 activates MMP14 group (MMP14, MMP15, MMP16, MMP17, MMP24, MMP25).
- MMP14 group activates HBEGF.
- HBEGF activates EGFR.
- EGFR indirectly activates MAPK1/MAPK3.
- PTHLH activates PTH1R.
- The complex of NACA/781381 [EGD2] + JUND induces expression of BGLAP and LRP5/LRP6.
- FOS binds RUNX2.

[Genes]
- PLD1 (514554): phospholipase D1 [K01115; EC 3.1.4.4]
- PLD2 (522159): phospholipase D2 [K01115; EC 3.1.4.4]
- BCL2 (281020): apoptosis regulator Bcl-2 [K02161]
- PRKCA (282001): protein kinase C alpha type [K02677; EC 2.7.11.13]
- LRP5 (534450): low-density lipoprotein receptor-related protein 5 isoform X1 [K03068]
- LRP6 (536328): low-density lipoprotein receptor-related protein 6 isoform X2 [K03068]
- NACA (513312): nascent polypeptide-associated complex subunit alpha [K03626]
- 781381: nascent polypeptide-associated complex subunit alpha [K03626]
- PRKACA (282322): cAMP-dependent protein kinase catalytic subunit alpha [K04345; EC 2.7.11.11]
- PRKACB (282323): cAMP-dependent protein kinase catalytic subunit beta [K04345; EC 2.7.11.11]
- PRKX (505773): protein kinase, X-linked [K04345; EC 2.7.11.11]
- GNA12 (515159): guanine nucleotide-binding protein subunit alpha-12 [K04346]
- EGFR (407217): epidermal growth factor receptor [K04361; EC 2.7.10.1]
- FGFR1 (281768): fibroblast growth factor receptor 1 precursor [K04362; EC 2.7.10.1]
- BRAF (536051): serine/threonine-protein kinase B-raf isoform X9 [K04365; EC 2.7.11.1]
- RAF1 (521196): RAF proto-oncogene serine/threonine-protein kinase [K04366; EC 2.7.11.1]
- 101905399: LOW QUALITY PROTEIN: dual specificity mitogen-activated protein kinase kinase 1-like [K04368; EC 2.7.12.2]
- MAP2K1 (533199): dual specificity mitogen-activated protein kinase kinase 1 [K04368; EC 2.7.12.2]
- MAPK1 (327672): mitogen-activated protein kinase 1 [K04371; EC 2.7.11.24]
- MAPK3 (531391): mitogen-activated protein kinase 3 [K04371; EC 2.7.11.24]
- ATF4 (509107): cyclic AMP-dependent transcription factor ATF-4 [K04374]
- FOS (280795): protein c-Fos [K04379]
- ARRB1 (281637): beta-arrestin-1 [K04439]
- ARRB2 (281638): beta-arrestin-2 [K04439]
- JUND (517192): transcription factor JunD [K04449]
- ATF2 (509827): cyclic AMP-dependent transcription factor ATF-2 [K04450]
- MEF2C (512254): myocyte-specific enhancer factor 2C [K04454]
- RHOA (338049): transforming protein RhoA [K04513]
- PTH1R (507783): parathyroid hormone/parathyroid hormone-related peptide receptor precursor [K04585]
- CASR (281038): calcium-sensing receptor [K04612]
- GNAI1 (281790): guanine nucleotide-binding protein G(i) subunit alpha-1 [K04630]
- GNAI2 (281791): guanine nucleotide-binding protein G(i) subunit alpha-2 [K04630]
- GNAI3 (539521): guanine nucleotide-binding protein G(i) subunit alpha-3 [K04630]
- GNAS (281793): SCG6 (secretogranin VI) isoform SCG6 precursor [K04632]
- GNAQ (536654): guanine nucleotide-binding protein G(q) subunit alpha [K04634]
- GNA11 (281788): guanine nucleotide-binding protein subunit alpha-11 [K04635]
- GNA13 (505611): guanine nucleotide-binding protein subunit alpha-13 [K04639]
- SP1 (540741): transcription factor Sp1 [K04684]
- ITPR1 (317697): inositol 1,4,5-trisphosphate receptor type 1 [K04958]
- ITPR2 (281878): inositol 1,4,5-trisphosphate receptor type 2 [K04959]
- ITPR3 (281879): inositol 1,4,5-trisphosphate receptor type 3 [K04960]
- TRPV5 (524365): transient receptor potential cation channel subfamily V member 5 [K04974]
- PTH (280903): parathyroid hormone precursor [K05261]
- TNFSF11 (513836): tumor necrosis factor ligand superfamily member 11 [K05473]
- PLCB4 (281985): 1-phosphatidylinositol 4,5-bisphosphate phosphodiesterase beta-4 [K05858; EC 3.1.4.11]
- PLCB1 (287026): 1-phosphatidylinositol 4,5-bisphosphate phosphodiesterase beta-1 [K05858; EC 3.1.4.11]
- PLCB2 (508888): 1-phosphatidylinositol 4,5-bisphosphate phosphodiesterase beta-2 [K05858; EC 3.1.4.11]
- PLCB3 (515669): 1-phosphatidylinositol 4,5-bisphosphate phosphodiesterase beta-3 [K05858; EC 3.1.4.11]
- CREB1 (281713): cyclic AMP-responsive element-binding protein 1 [K05870]
- CDKN1A (513497): cyclin-dependent kinase inhibitor 1 [K06625]
- CYP24A1 (540080): 1,25-dihydroxyvitamin D(3) 24-hydroxylase, mitochondrial [K07436; EC 1.14.15.16]
- CYP27B1 (539630): 25-hydroxyvitamin D-1 alpha hydroxylase, mitochondrial [K07438; EC 1.14.15.18]
- MMP14 (281915): matrix metalloproteinase-14 precursor [K07763; EC 3.4.24.80]
- MMP13 (281914): collagenase 3 precursor [K07994; EC 3.4.24.-]
- MMP15 (282887): matrix metalloproteinase-15 precursor [K07995; EC 3.4.24.-]
- MMP16 (282886): matrix metalloproteinase-16 [K07996; EC 3.4.24.-]
- MMP17 (513072): matrix metalloproteinase-17 isoform X1 [K07997; EC 3.4.24.-]
- MMP24 (536622): matrix metalloproteinase-24 [K08002; EC 3.4.24.-]
- MMP25 (531092): matrix metalloproteinase-25 isoform X1 [K08003; EC 3.4.24.-]
- ADCY1 (281601): adenylate cyclase type 1 [K08041; EC 4.6.1.1]
- ADCY2 (510708): adenylate cyclase type 2 [K08042; EC 4.6.1.1]
- ADCY3 (535603): adenylate cyclase type 3 [K08043; EC 4.6.1.1]
- ADCY4 (788151): adenylate cyclase type 4 [K08044; EC 4.6.1.1]
- ADCY5 (505740): adenylate cyclase type 5 [K08045; EC 4.6.1.1]
- ADCY6 (509936): adenylate cyclase type 6 [K08046; EC 4.6.1.1]
- ADCY7 (281603): adenylate cyclase type 7 [K08047; EC 4.6.1.1]
- ADCY8 (535017): adenylate cyclase type 8 [K08048; EC 4.6.1.1]
- ADCY9 (525482): adenylate cyclase type 9 [K08049; EC 4.6.1.1]
- HBEGF (522921): proheparin-binding EGF-like growth factor precursor [K08523]
- RXRA (507554): retinoic acid receptor RXR-alpha [K08524]
- RXRB (504943): retinoic acid receptor RXR-beta [K08525]
- RXRG (509500): retinoic acid receptor RXR-gamma [K08526]
- VDR (533656): vitamin D3 receptor [K08539]
- NR4A2 (540245): nuclear receptor subfamily 4 group A member 2 [K08558]
- STK39 (522103): STE20/SPS1-related proline-alanine-rich protein kinase [K08835; EC 2.7.11.1]
- OXSR1 (526949): serine/threonine-protein kinase OSR1 [K08835; EC 2.7.11.1]
- ARAF (540421): serine/threonine-protein kinase A-Raf [K08845; EC 2.7.11.1]
- WNK3 (100337119): serine/threonine-protein kinase WNK3 [K08867; EC 2.7.11.1]
- WNK4 (100849076): serine/threonine-protein kinase WNK4 isoform X3 [K08867; EC 2.7.11.1]
- WNK1 (506433): serine/threonine-protein kinase WNK1 isoform X36 [K08867; EC 2.7.11.1]
- WNK2 (506520): serine/threonine-protein kinase WNK2 isoform X1 [K08867; EC 2.7.11.1]
- MAFB (532376): transcription factor MafB [K09036]
- CREB5 (534129): cyclic AMP-responsive element-binding protein 5 [K09047]
- CREB3 (281715): cyclic AMP-responsive element-binding protein 3 [K09048]
- CREB3L3 (513010): cyclic AMP-responsive element-binding protein 3-like protein 3 [K09048]
- CREB3L1 (513105): cyclic AMP-responsive element-binding protein 3-like protein 1 [K09048]
- CREB3L4 (529566): cyclic AMP-responsive element-binding protein 3-like protein 4 isoform X5 [K09048]
- CREB3L2 (785086): cyclic AMP-responsive element-binding protein 3-like protein 2 [K09048]
- ATF6B (513928): cyclic AMP-dependent transcription factor ATF-6 beta [K09049]
- EGR1 (407125): early growth response protein 1 [K09203]
- MEF2A (407231): myocyte-specific enhancer factor 2A [K09260]
- MEF2D (100336730): myocyte-specific enhancer factor 2D [K09262]
- RUNX2 (536911): runt-related transcription factor 2 isoform X6 [K09278]
- ARHGEF1 (513377): rho guanine nucleotide exchange factor 1 isoform X1 [K12330]
- ARHGEF11 (511220): rho guanine nucleotide exchange factor 11 isoform X5 [K12331]
- PDE4B (100124505): cAMP-specific 3',5'-cyclic phosphodiesterase 4B [K13293; EC 3.1.4.53]
- PDE4A (512222): cAMP-specific 3',5'-cyclic phosphodiesterase 4A [K13293; EC 3.1.4.53]
- PDE4C (524624): cAMP-specific 3',5'-cyclic phosphodiesterase 4C [K13293; EC 3.1.4.53]
- PDE4D (539556): cAMP-specific 3',5'-cyclic phosphodiesterase 4D isoform X4 [K13293; EC 3.1.4.53]
- SGK1 (515854): serine/threonine-protein kinase Sgk1 [K13302; EC 2.7.11.1]
- NHERF1 (505242): Na(+)/H(+) exchange regulatory cofactor NHE-RF1 [K13365]
- SLC12A3 (404171): solute carrier family 12 member 3 [K14426]
- SLC34A3 (100299927): sodium-dependent phosphate transport protein 2C isoform X1 [K14683]
- SLC34A1 (282483): sodium-dependent phosphate transport protein 2A [K14683]
- SLC34A2 (282484): sodium-dependent phosphate transport protein 2B [K14683]
- KL (784635): klotho precursor [K14756; EC 3.2.1.31]
- AKAP13 (504288): A-kinase anchor protein 13 isoform X10 [K16529]
- SOST (282880): sclerostin precursor [K16834]
- GATA3 (505169): trans-acting T-cell-specific transcription factor GATA-3 [K17895]
- PRKCB (282325): protein kinase C beta type [K19662; EC 2.7.11.13]
- PRKCG (282002): protein kinase C gamma type [K19663; EC 2.7.11.13]
- GCM1 (317779): chorion-specific transcription factor GCMa [K21598]
- GCM2 (539454): chorion-specific transcription factor GCMb [K21598]
- FGF23 (530239): fibroblast growth factor 23 [K22428]
- PTHLH (286767): parathyroid hormone-related hormone [K22608]
- BGLAP (281646): osteocalcin [K22609]
